Cell Envelope Biosynthesis in Neorickettsia risticii str Illinois
Subsystem of EMBL GEMs Neorickettsia risticii str Illinois, a genome-scale metabolic model of Neorickettsia risticii str Illinois. It holds 64 reactions and 7 genes.
The model file names no subsystems; reactions are grouped by the subsystem or pathway that their identifiers have in BiGG, VMH, KEGG or MetaCyc, so a group may be only a fragment of its pathway.

- Acetoacetyl-ACP + H+ + NADPH ⇌ (3R)-3-Hydroxyacyl-[acyl-carrier protein] + NADP+ in the cytosol. 3-oxoacyl-[acyl-carrier-protein] reductase (n-C4:0) (EC 1.1.1.100), encoded by WP_015816282.1 or WP_015816500.1.
- (3R)-3-Hydroxyacyl-[acyl-carrier protein] → But-2-enoyl-[acyl-carrier protein] + H2O in the cytosol. 3-hydroxyacyl-[acyl-carrier-protein] dehydratase (n-C4:0) (EC 4.2.1.58), encoded by WP_015816499.1.
- But-2-enoyl-[acyl-carrier protein] + H+ + NADH → Butyryl-ACP (n-C4:0ACP) + NAD+ in the cytosol. Enoyl-[acyl-carrier-protein] reductase (NADH) (n-C4:0) (EC 2.3.1.-), encoded by WP_012779437.1 or WP_015816387.1.
- Butyryl-ACP (n-C4:0ACP) + H+ + Malonyl-[acyl-carrier protein] → 3-Oxohexanoyl-[acyl-carrier protein] + Acyl carrier protein + CO2 in the cytosol. 3-oxoacyl-[acyl-carrier-protein] synthase (n-C6:0) (EC 2.3.1.86), encoded by WP_015816285.1 or WP_015816471.1.
- 3-Oxohexanoyl-[acyl-carrier protein] + H+ + NADPH ⇌ (R)-3-Hydroxyhexanoyl-[acyl-carrier protein] + NADP+ in the cytosol. 3-oxoacyl-[acyl-carrier-protein] reductase (n-C6:0) (EC 2.3.1.86), encoded by WP_015816282.1 or WP_015816500.1.
- (R)-3-Hydroxyhexanoyl-[acyl-carrier protein] → H2O + Trans-Hex-2-enoyl-[acyl-carrier protein] in the cytosol. 3-hydroxyacyl-[acyl-carrier-protein] dehydratase (n-C6:0) (EC 4.2.1.59), encoded by WP_015816499.1.
- H+ + NADH + Trans-Hex-2-enoyl-[acyl-carrier protein] → Hexanoyl-ACP (n-C6:0ACP) + NAD+ in the cytosol. Enoyl-[acyl-carrier-protein] reductase (NADH) (n-C6:0) (EC 2.3.1.-), encoded by WP_012779437.1 or WP_015816387.1.
- H+ + Hexanoyl-ACP (n-C6:0ACP) + Malonyl-[acyl-carrier protein] → 3-Oxooctanoyl-[acyl-carrier protein] + Acyl carrier protein + CO2 in the cytosol. 3-oxoacyl-[acyl-carrier-protein] synthase (n-C8:0) (EC 2.3.1.86), encoded by WP_015816285.1 or WP_015816471.1.
- 3-Oxooctanoyl-[acyl-carrier protein] + H+ + NADPH ⇌ (R)-3-Hydroxyoctanoyl-[acyl-carrier protein] + NADP+ in the cytosol. 3-oxoacyl-[acyl-carrier-protein] reductase (n-C8:0) (EC 2.3.1.86), encoded by WP_015816282.1 or WP_015816500.1.
- (R)-3-Hydroxyoctanoyl-[acyl-carrier protein] → H2O + Trans-Oct-2-enoyl-[acyl-carrier protein] in the cytosol. 3-hydroxyacyl-[acyl-carrier-protein] dehydratase (n-C8:0) (EC 4.2.1.59), encoded by WP_015816499.1.
- H+ + NADH + Trans-Oct-2-enoyl-[acyl-carrier protein] → NAD+ + Octanoyl-ACP (n-C8:0ACP) in the cytosol. Enoyl-[acyl-carrier-protein] reductase (NADH) (n-C8:0) (EC 2.3.1.-), encoded by WP_012779437.1 or WP_015816387.1.
- H+ + Malonyl-[acyl-carrier protein] + Octanoyl-ACP (n-C8:0ACP) → 3-Oxodecanoyl-[acyl-carrier protein] + Acyl carrier protein + CO2 in the cytosol. 3-oxoacyl-[acyl-carrier-protein] synthase (n-C10:0) (EC 2.3.1.86), encoded by WP_015816285.1 or WP_015816471.1.
- 3-Oxodecanoyl-[acyl-carrier protein] + H+ + NADPH ⇌ (R)-3-Hydroxydecanoyl-[acyl-carrier protein] + NADP+ in the cytosol. 3-oxoacyl-[acyl-carrier-protein] reductase (n-C10:0) (EC 2.3.1.86), encoded by WP_015816282.1 or WP_015816500.1.
- (R)-3-Hydroxydecanoyl-[acyl-carrier protein] → H2O + Trans-Dec-2-enoyl-[acyl-carrier protein] in the cytosol. 3-hydroxyacyl-[acyl-carrier-protein] dehydratase (n-C10:0) (EC 4.2.1.59), encoded by WP_015816499.1.
- H+ + NADH + Trans-Dec-2-enoyl-[acyl-carrier protein] → Decanoyl-ACP (n-C10:0ACP) + NAD+ in the cytosol. Enoyl-[acyl-carrier-protein] reductase (NADH) (n-C10:0) (EC 2.3.1.-), encoded by WP_012779437.1 or WP_015816387.1.
- Decanoyl-ACP (n-C10:0ACP) + H+ + Malonyl-[acyl-carrier protein] → 3-Oxododecanoyl-[acyl-carrier protein] + Acyl carrier protein + CO2 in the cytosol. 3-oxoacyl-[acyl-carrier-protein] synthase (n-C12:0) (EC 2.3.1.86), encoded by WP_015816285.1 or WP_015816471.1.
- 3-Oxododecanoyl-[acyl-carrier protein] + H+ + NADPH ⇌ (R)-3-Hydroxydodecanoyl-[acyl-carrier protein] + NADP+ in the cytosol. 3-oxoacyl-[acyl-carrier-protein] reductase (n-C12:0) (EC 2.3.1.86), encoded by WP_015816282.1 or WP_015816500.1.
- (R)-3-Hydroxydodecanoyl-[acyl-carrier protein] → H2O + Trans-Dodec-2-enoyl-[acyl-carrier protein] in the cytosol. 3-hydroxyacyl-[acyl-carrier-protein] dehydratase (n-C12:0) (EC 4.2.1.59), encoded by WP_015816499.1.
- H+ + NADH + Trans-Dodec-2-enoyl-[acyl-carrier protein] → Dodecanoyl-ACP (n-C12:0ACP) + NAD+ in the cytosol. Enoyl-[acyl-carrier-protein] reductase (NADH) (n-C12:0) (EC 2.3.1.-), encoded by WP_012779437.1 or WP_015816387.1.
- Dodecanoyl-ACP (n-C12:0ACP) + H+ + Malonyl-[acyl-carrier protein] → 3-Oxotetradecanoyl-[acyl-carrier protein] + Acyl carrier protein + CO2 in the cytosol. 3-oxoacyl-[acyl-carrier-protein] synthase (n-C14:0) (EC 2.3.1.86), encoded by WP_015816285.1 or WP_015816471.1.
- 3-Oxotetradecanoyl-[acyl-carrier protein] + H+ + NADPH ⇌ (R)-3-Hydroxytetradecanoyl-[acyl-carrier protein] + NADP+ in the cytosol. 3-oxoacyl-[acyl-carrier-protein] reductase (n-C14:0) (EC 2.3.1.86), encoded by WP_015816282.1 or WP_015816500.1.
- (R)-3-Hydroxytetradecanoyl-[acyl-carrier protein] → H2O + Trans-Tetradec-2-enoyl-[acyl-carrier protein] in the cytosol. 3-hydroxyacyl-[acyl-carrier-protein] dehydratase (n-C14:0) (EC 4.2.1.59), encoded by WP_015816499.1.
- H+ + NADH + Trans-Tetradec-2-enoyl-[acyl-carrier protein] → Myristoyl-ACP (n-C14:0ACP) + NAD+ in the cytosol. Enoyl-[acyl-carrier-protein] reductase (NADH) (n-C14:0) (EC 2.3.1.-), encoded by WP_012779437.1 or WP_015816387.1.
- H+ + Malonyl-[acyl-carrier protein] + Myristoyl-ACP (n-C14:0ACP) → 3-Oxohexadecanoyl-[acyl-carrier protein] + Acyl carrier protein + CO2 in the cytosol. 3-oxoacyl-[acyl-carrier-protein] synthase (n-C16:0) (EC 2.3.1.86), encoded by WP_015816285.1 or WP_015816471.1.
- 3-Oxohexadecanoyl-[acyl-carrier protein] + H+ + NADPH ⇌ R-3-hydroxypalmitoyl-[acyl-carrier protein] + NADP+ in the cytosol. 3-oxoacyl-[acyl-carrier-protein] reductase (n-C16:0) (EC 2.3.1.86), encoded by WP_015816282.1 or WP_015816500.1.
- R-3-hydroxypalmitoyl-[acyl-carrier protein] → H2O + Trans-Hexadec-2-enoyl-[acyl-carrier protein] in the cytosol. 3-hydroxyacyl-[acyl-carrier-protein] dehydratase (n-C16:0) (EC 4.2.1.59), encoded by WP_015816499.1.
- H+ + NADH + Trans-Hexadec-2-enoyl-[acyl-carrier protein] → NAD+ + Palmitoyl-ACP (n-C16:0ACP) in the cytosol. Enoyl-[acyl-carrier-protein] reductase (NADH) (n-C16:0) (EC 1.3.1.9), encoded by WP_012779437.1 or WP_015816387.1.
- H+ + Malonyl-[acyl-carrier protein] + Palmitoyl-ACP (n-C16:0ACP) → 3-Oxooctadecanoyl-[acyl-carrier protein] + Acyl carrier protein + CO2 in the cytosol. 3-oxoacyl-[acyl-carrier-protein] synthase (n-C18:0) (EC 2.3.1.41), encoded by WP_015816285.1 or WP_015816471.1.
- 3-Oxooctadecanoyl-[acyl-carrier protein] + H+ + NADPH ⇌ (R)-3-Hydroxyoctadecanoyl-[acyl-carrier protein] + NADP+ in the cytosol. 3-oxoacyl-[acyl-carrier-protein] reductase (n-C18:0) (EC 1.1.1.100), encoded by WP_015816282.1 or WP_015816500.1.
- (R)-3-Hydroxyoctadecanoyl-[acyl-carrier protein] → H2O + Trans-octadec-2-enoyl-[acyl-carrier protein] in the cytosol. 3-hydroxyacyl-[acyl-carrier-protein] dehydratase (n-C18:0) (EC 4.2.1.61), encoded by WP_015816499.1.
- H+ + NADH + Trans-octadec-2-enoyl-[acyl-carrier protein] → NAD+ + Octadecanoyl-ACP (n-C18:0ACP) in the cytosol. Enoyl-[acyl-carrier-protein] reductase (NADH) (n-C18:0) (EC 1.3.1.9), encoded by WP_012779437.1 or WP_015816387.1.
- H+ + NADPH + Trans-octadec-2-enoyl-[acyl-carrier protein] → NADP+ + Octadecanoyl-ACP (n-C18:0ACP) in the cytosol. Enoyl-[acyl-carrier-protein] reductase (NADPH) (n-C18:0) (EC 1.3.1.10), encoded by WP_012779437.1.
- Acyl carrier protein + ATP + Tetradecanoate (n-C14:0) → AMP + Myristoyl-ACP (n-C14:0ACP) + Diphosphate in the cytosol. Acyl-[acyl-carrier-protein] synthetase (n-C14:0) (EC 6.2.1.20), no gene assigned.
- Acyl carrier protein + ATP + Hexadecanoate (n-C16:0) → AMP + Palmitoyl-ACP (n-C16:0ACP) + Diphosphate in the cytosol. Acyl-[acyl-carrier-protein] synthetase  (n-C16:0) (EC 6.2.1.20), no gene assigned.
- Acyl carrier protein + ATP + Dodecanoate (n-C12:0) → AMP + Dodecanoyl-ACP (n-C12:0ACP) + Diphosphate in the cytosol. Acyl-[acyl-carrier-protein] synthetase  (n-C12:0) (EC 6.2.1.), no gene assigned.
- H+ + NADPH + Trans-Hexadec-2-enoyl-[acyl-carrier protein] → NADP+ + Palmitoyl-ACP (n-C16:0ACP) in the cytosol. Enoyl-[acyl-carrier-protein] reductase (NADPH) (n-C16:0) (EC 1.3.1.10), encoded by WP_012779437.1.
- H+ + NADPH + Trans-Tetradec-2-enoyl-[acyl-carrier protein] → Myristoyl-ACP (n-C14:0ACP) + NADP+ in the cytosol. Enoyl-[acyl-carrier-protein] reductase (NADPH) (n-C14:0) (EC 2.3.1.86), encoded by WP_012779437.1.
- H+ + NADPH + Trans-Dodec-2-enoyl-[acyl-carrier protein] → Dodecanoyl-ACP (n-C12:0ACP) + NADP+ in the cytosol. Enoyl-[acyl-carrier-protein] reductase (NADPH) (n-C12:0) (EC 2.3.1.86), encoded by WP_012779437.1.
- H+ + NADPH + Trans-Dec-2-enoyl-[acyl-carrier protein] → Decanoyl-ACP (n-C10:0ACP) + NADP+ in the cytosol. Enoyl-[acyl-carrier-protein] reductase (NADPH) (n-C10:0) (EC 2.3.1.86), encoded by WP_012779437.1.
- Trans-Dec-2-enoyl-[acyl-carrier protein] ⇌ Cis-dec-3-enoyl-[acyl-carrier protein] (n-C10:1) in the cytosol. Trans-2-decenoyl-ACP isomerase, encoded by WP_015816499.1.
- Cis-dec-3-enoyl-[acyl-carrier protein] (n-C10:1) + H+ + Malonyl-[acyl-carrier protein] → 3-oxo-cis-dodec-5-enoyl-[acyl-carrier protein] + Acyl carrier protein + CO2 in the cytosol. 3-oxoacyl-[acyl-carrier-protein] synthase (n-C12:1) (EC 2.3.1.41), encoded by WP_015816285.1 or WP_015816471.1.
- 3-oxo-cis-dodec-5-enoyl-[acyl-carrier protein] + H+ + NADPH → (R)-3-hydroxy-cis-dodec-5-enoyl-[acyl-carrier protein] + NADP+ in the cytosol. 3-oxoacyl-[acyl-carrier-protein] reductase (n-C12:1) (EC 1.1.1.100), encoded by WP_015816282.1 or WP_015816500.1.
- (R)-3-hydroxy-cis-dodec-5-enoyl-[acyl-carrier protein] → H2O + Trans-3-cis-5-dodecenoyl-[acyl-carrier protein] in the cytosol. 3-hydroxyacyl-[acyl-carrier-protein] dehydratase (n-C12:1) (EC 4.2.1.61), encoded by WP_015816499.1.
- H+ + NADH + Trans-3-cis-5-dodecenoyl-[acyl-carrier protein] → Cis-dodec-5-enoyl-[acyl-carrier protein] (n-C12:1) + NAD+ in the cytosol. Enoyl-[acyl-carrier-protein] reductase (NADH) (n-C12:1) (EC 1.3.1.9), encoded by WP_012779437.1 or WP_015816387.1.
- Cis-dodec-5-enoyl-[acyl-carrier protein] (n-C12:1) + H+ + Malonyl-[acyl-carrier protein] → 3-oxo-cis-myristol-7-eoyl-[acyl-carrier protein] + Acyl carrier protein + CO2 in the cytosol. 3-oxoacyl-[acyl-carrier-protein] synthase (n-C14:1) (EC 2.3.1.41), encoded by WP_015816285.1 or WP_015816471.1.
- 3-oxo-cis-myristol-7-eoyl-[acyl-carrier protein] + H+ + NADPH → (R)-3-hydroxy-cis-myristol-7-eoyl-[acyl-carrier protein] + NADP+ in the cytosol. 3-oxoacyl-[acyl-carrier-protein] reductase (n-C14:1) (EC 1.1.1.100), encoded by WP_015816282.1 or WP_015816500.1.
- (R)-3-hydroxy-cis-myristol-7-eoyl-[acyl-carrier protein] → H2O + Trans-3-cis-7-myristoleoyl-[acyl-carrier protein] in the cytosol. 3-hydroxyacyl-[acyl-carrier-protein] dehydratase (n-C14:1) (EC 4.2.1.61), encoded by WP_015816499.1.
- H+ + NADH + Trans-3-cis-7-myristoleoyl-[acyl-carrier protein] → NAD+ + Cis-tetradec-7-enoyl-[acyl-carrier protein] (n-C14:1) in the cytosol. Enoyl-[acyl-carrier-protein] reductase (NADH) (n-C14:1) (EC 1.3.1.9), encoded by WP_012779437.1 or WP_015816387.1.
- H+ + Malonyl-[acyl-carrier protein] + Cis-tetradec-7-enoyl-[acyl-carrier protein] (n-C14:1) → 3-oxo-cis-palm-9-eoyl-[acyl-carrier protein] + Acyl carrier protein + CO2 in the cytosol. 3-oxoacyl-[acyl-carrier-protein] synthase (n-C16:1) (EC 2.3.1.41), encoded by WP_015816285.1 or WP_015816471.1.
- 3-oxo-cis-palm-9-eoyl-[acyl-carrier protein] + H+ + NADPH → (R)-3-hydroxy-cis-palm-9-eoyl-[acyl-carrier protein] + NADP+ in the cytosol. 3-oxoacyl-[acyl-carrier-protein] reductase (n-C16:1) (EC 1.1.1.100), encoded by WP_015816282.1 or WP_015816500.1.
- (R)-3-hydroxy-cis-palm-9-eoyl-[acyl-carrier protein] → H2O + Trans-3-cis-9-palmitoleoyl-[acyl-carrier protein] in the cytosol. 3-hydroxyacyl-[acyl-carrier-protein] dehydratase (n-C16:1) (EC 4.2.1.61), encoded by WP_015816499.1.
- H+ + NADH + Trans-3-cis-9-palmitoleoyl-[acyl-carrier protein] → Cis-hexadec-9-enoyl-[acyl-carrier protein] (n-C16:1) + NAD+ in the cytosol. Enoyl-[acyl-carrier-protein] reductase (NADH) (n-C16:1) (EC 1.3.1.9), encoded by WP_012779437.1 or WP_015816387.1.
- H+ + Cis-hexadec-9-enoyl-[acyl-carrier protein] (n-C16:1) + Malonyl-[acyl-carrier protein] → 3-oxo-cis-vacc-11-enoyl-[acyl-carrier protein] + Acyl carrier protein + CO2 in the cytosol. 3-oxoacyl-[acyl-carrier-protein] synthase (n-C18:1) (EC 2.3.1.179), encoded by WP_015816285.1 or WP_015816471.1.
- 3-oxo-cis-vacc-11-enoyl-[acyl-carrier protein] + H+ + NADPH → (R)-3-hydroxy-cis-vacc-11-enoyl-[acyl-carrier protein] + NADP+ in the cytosol. 3-oxoacyl-[acyl-carrier-protein] reductase (n-C18:1) (EC 1.1.1.100), encoded by WP_015816282.1 or WP_015816500.1.
- (R)-3-hydroxy-cis-vacc-11-enoyl-[acyl-carrier protein] → H2O + Trans-3-cis-11-vacceoyl-[acyl-carrier protein] in the cytosol. 3-hydroxyacyl-[acyl-carrier-protein] dehydratase (n-C18:1) (EC 4.2.1.61), encoded by WP_015816499.1.
- H+ + NADH + Trans-3-cis-11-vacceoyl-[acyl-carrier protein] → NAD+ + Cis-octadec-11-enoyl-[acyl-carrier protein] (n-C18:1) in the cytosol. Enoyl-[acyl-carrier-protein] reductase (NADH) (n-C18:1) (EC 1.3.1.9), encoded by WP_012779437.1 or WP_015816387.1.
- H+ + NADPH + Trans-3-cis-11-vacceoyl-[acyl-carrier protein] → NADP+ + Cis-octadec-11-enoyl-[acyl-carrier protein] (n-C18:1) in the cytosol. Enoyl-[acyl-carrier-protein] reductase (NADPH) (n-C18:1) (EC 1.3.1.10), encoded by WP_012779437.1.
- H+ + NADPH + Trans-3-cis-9-palmitoleoyl-[acyl-carrier protein] → Cis-hexadec-9-enoyl-[acyl-carrier protein] (n-C16:1) + NADP+ in the cytosol. Enoyl-[acyl-carrier-protein] reductase (NADPH) (n-C16:1) (EC 1.3.1.10), encoded by WP_012779437.1.
- H+ + NADPH + Trans-3-cis-7-myristoleoyl-[acyl-carrier protein] → NADP+ + Cis-tetradec-7-enoyl-[acyl-carrier protein] (n-C14:1) in the cytosol. Enoyl-[acyl-carrier-protein] reductase (NADPH) (n-C14:1) (EC 1.3.1.10), encoded by WP_012779437.1.
- H+ + NADPH + Trans-3-cis-5-dodecenoyl-[acyl-carrier protein] → Cis-dodec-5-enoyl-[acyl-carrier protein] (n-C12:1) + NADP+ in the cytosol. Enoyl-[acyl-carrier-protein] reductase (NADPH) (n-C12:1) (EC 1.3.1.10), encoded by WP_012779437.1.
- H+ + NADPH + Trans-Oct-2-enoyl-[acyl-carrier protein] → NADP+ + Octanoyl-ACP (n-C8:0ACP) in the cytosol. Enoyl-[acyl-carrier-protein] reductase (NADPH) (n-C8:0) (EC 2.3.1.86), encoded by WP_012779437.1.
- H+ + NADPH + Trans-Hex-2-enoyl-[acyl-carrier protein] → Hexanoyl-ACP (n-C6:0ACP) + NADP+ in the cytosol. Enoyl-[acyl-carrier-protein] reductase (NADPH) (n-C6:0) (EC 2.3.1.86), encoded by WP_012779437.1.
- But-2-enoyl-[acyl-carrier protein] + H+ + NADPH → Butyryl-ACP (n-C4:0ACP) + NADP+ in the cytosol. Enoyl-[acyl-carrier-protein] reductase (NADPH) (n-C4:0) (EC 2.3.1.86), encoded by WP_012779437.1.
- Undecaprenyl-diphospho-N-acetylmuramoyl-(N-acetylglucosamine)-L-ala-D-glu-meso-2,6-diaminopimeloyl-D-ala-D-ala [cytosol] ⇌ Undecaprenyl-diphospho-N-acetylmuramoyl-(N-acetylglucosamine)-L-ala-D-glu-meso-2,6-diaminopimeloyl-D-ala-D-ala [extracellular space]. PBP substrate translocator, no gene assigned.

Genes: WP_015816499.1, WP_015816282.1, WP_015816500.1, WP_015816285.1, WP_015816471.1, WP_012779437.1, WP_015816387.1